Pathway: Purine metabolism - Crenobacter cavernae
KEGG pathway ccah00230
Organism: Crenobacter cavernae (Prokaryotes > Bacteria > Betaproteobacteria > Crenobacter)
Projected from a reference pathway through KEGG orthologs, so not all of it need apply to this organism.
Class: Metabolism > Nucleotide metabolism

De novo purine biosynthesis, PRPP + glutamine => IMP (module M00048, complete in this genome)
1) 5-Phospho-alpha-D-ribose 1-diphosphate + L-Glutamine => 5-Phosphoribosylamine. 5-Phosphoribosylamine + Diphosphate + L-Glutamate <=> L-Glutamine + 5-Phospho-alpha-D-ribose 1-diphosphate + H2O (R01072, EC 2.4.2.14). Catalysed by amidophosphoribosyltransferase: DWG20_11625.
2) 5-Phosphoribosylamine => 5'-Phosphoribosylglycinamide. ATP + 5-Phosphoribosylamine + Glycine <=> ADP + Orthophosphate + 5'-Phosphoribosylglycinamide (R04144, EC 6.3.4.13). Catalysed by phosphoribosylamine---glycine ligase: DWG20_06535.
3) 5'-Phosphoribosylglycinamide => 5'-Phosphoribosyl-N-formylglycinamide. 10-Formyltetrahydrofolate + 5'-Phosphoribosylglycinamide <=> Tetrahydrofolate + 5'-Phosphoribosyl-N-formylglycinamide (R04325, EC 2.1.2.2). Catalysed by phosphoribosylglycinamide formyltransferase 1: DWG20_02065.
4) 5'-Phosphoribosyl-N-formylglycinamide => 2-(Formamido)-N1-(5'-phosphoribosyl)acetamidine. ATP + 5'-Phosphoribosyl-N-formylglycinamide + L-Glutamine + H2O <=> ADP + Orthophosphate + 2-(Formamido)-N1-(5'-phosphoribosyl)acetamidine + L-Glutamate (R04463, EC 6.3.5.3). Catalysed by phosphoribosylformylglycinamidine synthase: DWG20_12560.
5) 2-(Formamido)-N1-(5'-phosphoribosyl)acetamidine => Aminoimidazole ribotide. ATP + 2-(Formamido)-N1-(5'-phosphoribosyl)acetamidine <=> ADP + Orthophosphate + Aminoimidazole ribotide (R04208, EC 6.3.3.1). Catalysed by phosphoribosylformylglycinamidine cyclo-ligase: DWG20_02060.
6) Aminoimidazole ribotide => 5-Carboxyamino-1-(5-phospho-D-ribosyl)imidazole. ATP + Aminoimidazole ribotide + HCO3- <=> ADP + Orthophosphate + 5-Carboxyamino-1-(5-phospho-D-ribosyl)imidazole (R07404, EC 6.3.4.18). Catalysed by 5-(carboxyamino)imidazole ribonucleotide synthase: DWG20_04025.
7) 5-Carboxyamino-1-(5-phospho-D-ribosyl)imidazole <=> 1-(5-Phospho-D-ribosyl)-5-amino-4-imidazolecarboxylate (R07405, EC 5.4.99.18). Catalysed by 5-(carboxyamino)imidazole ribonucleotide mutase: purE (DWG20_04030).
8) 1-(5-Phospho-D-ribosyl)-5-amino-4-imidazolecarboxylate <=> 1-(5'-Phosphoribosyl)-5-amino-4-(N-succinocarboxamide)-imidazole. ATP + 1-(5-Phospho-D-ribosyl)-5-amino-4-imidazolecarboxylate + L-Aspartate <=> ADP + Orthophosphate + 1-(5'-Phosphoribosyl)-5-amino-4-(N-succinocarboxamide)-imidazole (R04591, EC 6.3.2.6). Catalysed by phosphoribosylaminoimidazole-succinocarboxamide synthase: DWG20_04020.
9) 1-(5'-Phosphoribosyl)-5-amino-4-(N-succinocarboxamide)-imidazole <=> 1-(5'-Phosphoribosyl)-5-amino-4-imidazolecarboxamide. 1-(5'-Phosphoribosyl)-5-amino-4-(N-succinocarboxamide)-imidazole <=> Fumarate + 1-(5'-Phosphoribosyl)-5-amino-4-imidazolecarboxamide (R04559, EC 4.3.2.2). Catalysed by adenylosuccinate lyase: DWG20_02590.
10) 1-(5'-Phosphoribosyl)-5-amino-4-imidazolecarboxamide => 1-(5'-Phosphoribosyl)-5-formamido-4-imidazolecarboxamide. 10-Formyltetrahydrofolate + 1-(5'-Phosphoribosyl)-5-amino-4-imidazolecarboxamide <=> Tetrahydrofolate + 1-(5'-Phosphoribosyl)-5-formamido-4-imidazolecarboxamide (R04560, EC 2.1.2.3). Catalysed by phosphoribosylaminoimidazolecarboxamide formyltransferase / IMP cyclohydrolase: DWG20_06525.
11) 1-(5'-Phosphoribosyl)-5-formamido-4-imidazolecarboxamide <=> IMP. IMP + H2O <=> 1-(5'-Phosphoribosyl)-5-formamido-4-imidazolecarboxamide (R01127, EC 3.5.4.10). Catalysed by phosphoribosylaminoimidazolecarboxamide formyltransferase / IMP cyclohydrolase: DWG20_06525.

Adenine ribonucleotide degradation, AMP => Urate (module M00958, complete in this genome)
1) AMP => IMP. Reaction R00181. No gene is listed for this step.
2) IMP => Inosine. IMP + H2O <=> Inosine + Orthophosphate (R01126, EC 3.1.3.5). Catalysed by 5'-nucleotidase: DWG20_05330; 5'/3'-nucleotidase: DWG20_08390.
3) From the substrate of step 1: AMP => Adenosine. AMP + H2O <=> Adenosine + Orthophosphate (R00183, EC 3.1.3.5). Catalysed by 5'-nucleotidase: DWG20_05330; 5'/3'-nucleotidase: DWG20_08390.
4) Adenosine => Inosine. Adenosine + H2O <=> Inosine + Ammonia (R01560, EC 3.5.4.4). Catalysed by purine-nucleoside/S-methyl-5'-thioadenosine phosphorylase / adenosine deaminase: pgeF (DWG20_12505).
5) Inosine <=> Hypoxanthine. Inosine + Orthophosphate <=> Hypoxanthine + alpha-D-Ribose 1-phosphate (R01863, EC 2.4.2.1). Catalysed by purine-nucleoside/S-methyl-5'-thioadenosine phosphorylase / adenosine deaminase: pgeF; purine/pyrimidine-nucleoside phosphorylase: DWG20_14390.
6) Hypoxanthine => Xanthine. Hypoxanthine + NAD+ + H2O <=> Xanthine + NADH + H+ (R01768, EC 1.17.1.4). Catalysed by xanthine dehydrogenase small subunit: xdhA (DWG20_00665); xanthine dehydrogenase large subunit: xdhB (DWG20_00660).
7) Xanthine => Urate. Xanthine + NAD+ + H2O <=> Urate + NADH + H+ (R02103, EC 1.17.1.4). Catalysed by xanthine dehydrogenase small subunit: xdhA; xanthine dehydrogenase large subunit: xdhB.

Guanine ribonucleotide biosynthesis, IMP => GDP,GTP (module M00050, complete in this genome)
1) IMP => Xanthosine 5'-phosphate. IMP + NAD+ + H2O <=> Xanthosine 5'-phosphate + NADH + H+ (R01130, EC 1.1.1.205). Catalysed by IMP dehydrogenase: DWG20_15435.
2) Xanthosine 5'-phosphate => GMP. ATP + Xanthosine 5'-phosphate + Ammonia <=> AMP + Diphosphate + GMP (R01230, EC 6.3.5.2). Catalysed by GMP synthase (glutamine-hydrolysing): DWG20_09440. Alternatively: ATP + Xanthosine 5'-phosphate + L-Glutamine + H2O <=> AMP + Diphosphate + GMP + L-Glutamate (R01231, EC 6.3.5.2). Catalysed by GMP synthase (glutamine-hydrolysing): DWG20_09440.
3) GMP <=> GDP. ATP + GMP <=> ADP + GDP (R00332, EC 2.7.4.8). Catalysed by guanylate kinase: DWG20_02345.
4) GDP <=> GTP. ATP + GDP <=> ADP + GTP (R00330, EC 2.7.4.6). Catalysed by nucleoside-diphosphate kinase: DWG20_09860.

Adenine ribonucleotide biosynthesis, IMP => ADP,ATP (module M00049, complete in this genome)
1) IMP => N6-(1,2-Dicarboxyethyl)-AMP. GTP + IMP + L-Aspartate <=> GDP + Orthophosphate + N6-(1,2-Dicarboxyethyl)-AMP (R01135, EC 6.3.4.4). Catalysed by adenylosuccinate synthase: DWG20_09930.
2) N6-(1,2-Dicarboxyethyl)-AMP => AMP. N6-(1,2-Dicarboxyethyl)-AMP <=> Fumarate + AMP (R01083, EC 4.3.2.2). Catalysed by adenylosuccinate lyase: DWG20_02590.
3) AMP <=> ADP. ATP + AMP <=> 2 ADP (R00127, EC 2.7.4.3). Catalysed by adenylate kinase: DWG20_01695.
4) ADP <=> ATP. ATP + NDP <=> ADP + Nucleoside triphosphate (R00331, EC 2.7.4.6). Catalysed by nucleoside-diphosphate kinase: DWG20_09860.

Deoxyribonucleotide biosynthesis, ADP/GDP/CDP/UDP => dATP/dGTP/dCTP/dUTP (module M00053, complete in this genome)
1) ADP => dADP. dADP + Thioredoxin disulfide + H2O <=> Thioredoxin + ADP (R02017, EC 1.17.4.1). Catalysed by ribonucleoside-diphosphate reductase alpha chain: DWG20_10025, DWG20_12500; ribonucleoside-diphosphate reductase beta chain: DWG20_12485.
2) dADP <=> dATP. ATP + dADP <=> ADP + dATP (R01137, EC 2.7.4.6). Catalysed by nucleoside-diphosphate kinase: DWG20_09860.
3) New starting compound: GDP => dGDP. dGDP + Thioredoxin disulfide + H2O <=> GDP + Thioredoxin (R02019, EC 1.17.4.1). Catalysed by ribonucleoside-diphosphate reductase alpha chain: DWG20_10025, DWG20_12500; ribonucleoside-diphosphate reductase beta chain: DWG20_12485.
4) dGDP <=> dGTP. ATP + dGDP <=> ADP + dGTP (R01857, EC 2.7.4.6). Catalysed by nucleoside-diphosphate kinase: DWG20_09860.
5) New starting compound: CDP => dCDP. dCDP + Thioredoxin disulfide + H2O <=> Thioredoxin + CDP (R02024, EC 1.17.4.1). Catalysed by ribonucleoside-diphosphate reductase alpha chain: DWG20_10025, DWG20_12500; ribonucleoside-diphosphate reductase beta chain: DWG20_12485.
6) dCDP => dCTP. ATP + dCDP <=> ADP + dCTP (R02326, EC 2.7.4.6). Catalysed by nucleoside-diphosphate kinase: DWG20_09860.
7) New starting compound: UDP => dUDP. dUDP + Thioredoxin disulfide + H2O <=> Thioredoxin + UDP (R02018, EC 1.17.4.1). Catalysed by ribonucleoside-diphosphate reductase alpha chain: DWG20_10025, DWG20_12500; ribonucleoside-diphosphate reductase beta chain: DWG20_12485.
8) dUDP => dUTP. ATP + dUDP <=> ADP + dUTP (R02331, EC 2.7.4.6). Catalysed by nucleoside-diphosphate kinase: DWG20_09860.

Guanine ribonucleotide degradation, GMP => Urate (module M00959, complete in this genome)
1) GMP => Guanosine. GMP + H2O <=> Guanosine + Orthophosphate (R01227, EC 3.1.3.5). Catalysed by 5'-nucleotidase: DWG20_05330; 5'/3'-nucleotidase: DWG20_08390.
2) Guanosine <=> Guanine. Guanosine + Orthophosphate <=> Guanine + alpha-D-Ribose 1-phosphate (R02147, EC 2.4.2.1). Catalysed by purine-nucleoside/S-methyl-5'-thioadenosine phosphorylase / adenosine deaminase: pgeF; purine/pyrimidine-nucleoside phosphorylase: DWG20_14390.
3) Guanine => Xanthine. Guanine + H2O <=> Xanthine + Ammonia (R01676, EC 3.5.4.3). Catalysed by guanine deaminase: DWG20_05755, guaD (DWG20_06645).
4) Xanthine => Urate. Reaction R02103 (xdhA, xdhB), as in step 7 of module M00958.

Purine degradation, xanthine => urea (module M00546, partly present)
1) Xanthine => Urate. Reaction R02103 (xdhA, xdhB), as in step 7 of module M00958.
2) Urate => 5-Hydroxyisourate. Reaction R02106 or R09514. No gene is listed for this step.
3) 5-Hydroxyisourate => 5-Hydroxy-2-oxo-4-ureido-2,5-dihydro-1H-imidazole-5-carboxylate. 5-Hydroxyisourate + H2O <=> 5-Hydroxy-2-oxo-4-ureido-2,5-dihydro-1H-imidazole-5-carboxylate (R06601, EC 3.5.2.17). Catalysed by 5-hydroxyisourate hydrolase: uraH (DWG20_00700).
4) 5-Hydroxy-2-oxo-4-ureido-2,5-dihydro-1H-imidazole-5-carboxylate => (S)-Allantoin. 5-Hydroxy-2-oxo-4-ureido-2,5-dihydro-1H-imidazole-5-carboxylate <=> (S)-Allantoin + CO2 (R06604, EC 4.1.1.97). Catalysed by 2-oxo-4-hydroxy-4-carboxy-5-ureidoimidazoline decarboxylase: uraD (DWG20_00685).
5) (S)-Allantoin <=> Allantoate. (S)-Allantoin + H2O <=> Allantoate (R02425, EC 3.5.2.5). Catalysed by allantoinase: puuE (DWG20_00690).
6) Allantoate <=> Urea. Allantoate + H2O <=> (S)-Ureidoglycolate + Urea (R02422, EC 3.5.3.4). Catalysed by allantoicase: alc (DWG20_00680).

Further reactions
  D-Ribose 5-phosphate => 5-Phospho-alpha-D-ribose 1-diphosphate. ATP + D-Ribose 5-phosphate <=> AMP + 5-Phospho-alpha-D-ribose 1-diphosphate (R01049, EC 2.7.6.1). Catalysed by ribose-phosphate pyrophosphokinase: DWG20_07775.
  1-(5'-Phosphoribosyl)-5-amino-4-imidazolecarboxamide <=> 5-Amino-4-imidazolecarboxyamide. 1-(5'-Phosphoribosyl)-5-amino-4-imidazolecarboxamide + Diphosphate <=> 5-Amino-4-imidazolecarboxyamide + 5-Phospho-alpha-D-ribose 1-diphosphate (R04378, EC 2.4.2.7). Catalysed by adenine phosphoribosyltransferase: DWG20_02360.
  AMP => Adenine. AMP + H2O <=> Adenine + D-Ribose 5-phosphate (R00182, EC 3.2.2.4). Catalysed by AMP nucleosidase: DWG20_14595.
  Adenine => Hypoxanthine. Adenine + H2O <=> Hypoxanthine + Ammonia (R01244, EC 3.5.4.2). Catalysed by adenine deaminase: DWG20_14955.
  Hypoxanthine => IMP. IMP + Diphosphate <=> Hypoxanthine + 5-Phospho-alpha-D-ribose 1-diphosphate (R01132, EC 2.4.2.8). Catalysed by hypoxanthine phosphoribosyltransferase: DWG20_07890.
  dAMP <=> dADP. ATP + dAMP <=> ADP + dADP (R01547, EC 2.7.4.3). Catalysed by adenylate kinase: DWG20_01695.
  dAMP <=> Deoxyadenosine. dAMP + H2O <=> Deoxyadenosine + Orthophosphate (R02088, EC 3.1.3.5). Catalysed by 5'-nucleotidase: DWG20_05330; 5'/3'-nucleotidase: DWG20_08390.
  AMP <=> Adenine. AMP + Diphosphate <=> Adenine + 5-Phospho-alpha-D-ribose 1-diphosphate (R00190, EC 2.4.2.7). Catalysed by adenine phosphoribosyltransferase: DWG20_02360.
  Adenosine <=> AMP. ATP + Adenosine <=> ADP + AMP (R00185, EC 2.7.1.20). Catalysed by adenosine kinase: DWG20_03715.
  Adenosine <=> Adenine. Adenosine + Orthophosphate <=> Adenine + alpha-D-Ribose 1-phosphate (R01561, EC 2.4.2.1). Catalysed by purine-nucleoside/S-methyl-5'-thioadenosine phosphorylase / adenosine deaminase: pgeF; purine/pyrimidine-nucleoside phosphorylase: DWG20_14390.
  Xanthine => Xanthosine 5'-phosphate. Xanthosine 5'-phosphate + Diphosphate <=> Xanthine + 5-Phospho-alpha-D-ribose 1-diphosphate (R02142, EC 2.4.2.22, 2.4.2.8). Catalysed by hypoxanthine phosphoribosyltransferase: DWG20_07890; xanthine phosphoribosyltransferase: DWG20_06695.
  Xanthosine 5'-phosphate => Xanthosine. Xanthosine 5'-phosphate + H2O <=> Xanthosine + Orthophosphate (R02719, EC 3.1.3.5). Catalysed by 5'-nucleotidase: DWG20_05330; 5'/3'-nucleotidase: DWG20_08390.
  Xanthosine <=> Xanthine. Xanthosine + Orthophosphate <=> Xanthine + alpha-D-Ribose 1-phosphate (R02297, EC 2.4.2.1). Catalysed by purine/pyrimidine-nucleoside phosphorylase: DWG20_14390.
  (S)-Allantoin <=> (R)(-)-Allantoin (R03925, EC 5.1.99.3). Catalysed by allantoin racemase: DWG20_13995, DWG20_15295.
  (S)-Ureidoglycolate <=> Urea + Glyoxylate. (S)-Ureidoglycolate <=> Glyoxylate + Urea (R00776, EC 4.3.2.3). Catalysed by ureidoglycolate lyase: DWG20_00675; ureidoglycolate lyase: DWG20_15305.
  P1,P4-Bis(5'-adenosyl)tetraphosphate => ADP. P1,P4-Bis(5'-adenosyl)tetraphosphate + H2O <=> 2 ADP (R00125, EC 3.6.1.41). Catalysed by bis(5'-nucleosyl)-tetraphosphatase (symmetrical): DWG20_07740.
  GMP => IMP. IMP + Ammonia + NADP+ <=> GMP + NADPH + H+ (R01134, EC 1.7.1.7). Catalysed by GMP reductase: DWG20_11415.
  Guanine => GMP. GMP + Diphosphate <=> Guanine + 5-Phospho-alpha-D-ribose 1-diphosphate (R01229, EC 2.4.2.22, 2.4.2.8). Catalysed by hypoxanthine phosphoribosyltransferase: DWG20_07890; xanthine phosphoribosyltransferase: DWG20_06695.
  dGTP => dGMP. dGTP + H2O <=> dGMP + Diphosphate (R01855, EC 3.6.1.-). Catalysed by XTP/dITP diphosphohydrolase: rdgB (DWG20_07970).
  dGMP <=> Deoxyguanosine. dGMP + H2O <=> Deoxyguanosine + Orthophosphate (R01968, EC 3.1.3.5). Catalysed by 5'-nucleotidase: DWG20_05330; 5'/3'-nucleotidase: DWG20_08390.
  dGMP <=> dGDP. ATP + dGMP <=> ADP + dGDP (R02090, EC 2.7.4.8). Catalysed by guanylate kinase: DWG20_02345.
  N6-Succino-2-amino-2'-deoxyadenylate => dZMP. N6-Succino-2-amino-2'-deoxyadenylate <=> dZMP + Fumarate (R12851, EC 4.3.2.2). Catalysed by adenylosuccinate lyase: DWG20_02590.
  dZMP => dZDP. dZMP + ATP <=> dZDP + ADP (R12852, EC 2.7.4.8). Catalysed by guanylate kinase: DWG20_02345.
  dZDP => dZTP. dZDP + ATP <=> dZTP + ADP (R12853, EC 2.7.4.6). Catalysed by nucleoside-diphosphate kinase: DWG20_09860.
  dGTP => Deoxyguanosine. dGTP + H2O <=> Deoxyguanosine + Triphosphate (R01856, EC 3.1.5.1). Catalysed by dGTPase: DWG20_12125.
  GTP => Guanosine 3'-diphosphate 5'-triphosphate. ATP + GTP <=> AMP + Guanosine 3'-diphosphate 5'-triphosphate (R00429, EC 2.7.6.5). Catalysed by GTP pyrophosphokinase: DWG20_08300; GTP diphosphokinase / guanosine-3',5'-bis(diphosphate) 3'-diphosphatase: DWG20_02335.
  Guanosine 3'-diphosphate 5'-triphosphate <=> Guanosine 3',5'-bis(diphosphate). Guanosine 3'-diphosphate 5'-triphosphate + H2O <=> Guanosine 3',5'-bis(diphosphate) + Orthophosphate (R03409, EC 3.6.1.11, 3.6.1.40). Catalysed by exopolyphosphatase / guanosine-5'-triphosphate,3'-diphosphate pyrophosphatase: ppx (DWG20_15510).
  Guanosine 3',5'-bis(diphosphate) <=> GDP. Guanosine 3',5'-bis(diphosphate) + H2O <=> GDP + Diphosphate (R00336, EC 3.1.7.2). Catalysed by GTP diphosphokinase / guanosine-3',5'-bis(diphosphate) 3'-diphosphatase: DWG20_02335.
  IDP <=> ITP. ATP + IDP <=> ADP + ITP (R00722, EC 2.7.4.6). Catalysed by nucleoside-diphosphate kinase: DWG20_09860.
  ITP => IMP. ITP + H2O <=> IMP + Diphosphate (R00720, EC 3.6.1.66). Catalysed by XTP/dITP diphosphohydrolase: rdgB.
  ADP-ribose => D-Ribose 5-phosphate. ADP-ribose + H2O <=> AMP + D-Ribose 5-phosphate (R01054, EC 3.6.1.13, 3.6.1.-). Catalysed by ADP-ribose diphosphatase: DWG20_14130.
  alpha-D-Ribose 1-phosphate <=> D-Ribose 5-phosphate (R01057, EC 5.4.2.2). Catalysed by phosphomannomutase / phosphoglucomutase: DWG20_11680.
  XTP => Xanthosine 5'-phosphate. XTP + H2O <=> Xanthosine 5'-phosphate + Diphosphate (R02720, EC 3.6.1.66). Catalysed by XTP/dITP diphosphohydrolase: rdgB.
  dIDP <=> dITP. ATP + dIDP <=> ADP + dITP (R03530, EC 2.7.4.6). Catalysed by nucleoside-diphosphate kinase: DWG20_09860.
  dITP => 2'-Deoxyinosine 5'-phosphate. dITP + H2O <=> 2'-Deoxyinosine 5'-phosphate + Diphosphate (R03531, EC 3.6.1.66). Catalysed by XTP/dITP diphosphohydrolase: rdgB.
  3'-AMP => Adenosine. 3'-AMP + H2O <=> Adenosine + Orthophosphate (R01562, EC 3.1.3.6). Catalysed by 5'/3'-nucleotidase: DWG20_08390.
  Guanosine 3'-phosphate => Guanosine. Guanosine 3'-phosphate + H2O <=> Guanosine + Orthophosphate (R02148, EC 3.1.3.6). Catalysed by 5'/3'-nucleotidase: DWG20_08390.
  Sulfate => Adenylyl sulfate. ATP + Sulfate <=> Diphosphate + Adenylyl sulfate (R00529, EC 2.7.7.4). Catalysed by sulfate adenylyltransferase subunit 1: DWG20_11090; sulfate adenylyltransferase subunit 2: DWG20_11085.

Modules complete in this genome
  De novo purine biosynthesis, PRPP + glutamine => IMP (M00048)
  Adenine ribonucleotide biosynthesis, IMP => ADP,ATP (M00049)
  Guanine ribonucleotide biosynthesis, IMP => GDP,GTP (M00050)
  Deoxyribonucleotide biosynthesis, ADP/GDP/CDP/UDP => dATP/dGTP/dCTP/dUTP (M00053)
  PRPP biosynthesis, ribose-5P => PRPP (M00005)
  Guanine ribonucleotide degradation, GMP => Urate (M00959)
  Adenine ribonucleotide degradation, AMP => Urate (M00958)
